Organism: Sorghum bicolor
Source: MapMan bin assignment (PLAZA 5.0)

SWI/SNF complexes (29):
LOC8059297, LOC8055439, LOC8077500, LOC8068206, LOC8066511, LOC8079896, LOC8065962, LOC8086222, LOC8082888, LOC8058080, LOC8063359, LOC110431639, LOC8082230, LOC8056531, LOC8072202, LOC8070984, LOC8067995, LOC8063240, LOC8057348, LOC8074166, LOC8059943, LOC8084696, LOC8082520, LOC8064212, LOC8069479,
LOC8061433, LOC8079740, LOC8061515, LOC8058721

ISWI complexes (22):
- LOC8072263 (DDT domain-containing protein PTM)
- LOC8067288 (histone-binding protein MSI1 homolog)
- LOC8061841 (homeobox-DDT domain protein RLT2)
- LOC8075839 (DDT domain-containing protein DDB_G0282237)
- Sobic.004G126900
- LOC8061144 (DDT domain-containing protein DDR4)
- Sobic.001G171700
- LOC8068345 (FHA domain-containing protein FHA2)
- LOC8077788 (uncharacterized LOC8077788)
- LOC8075365 (probable chromatin-remodeling complex ATPase chain)
- LOC8063671 (DDT domain-containing protein DDR4)
- LOC8075064 (uncharacterized LOC8075064)
- LOC8064416 (FHA domain-containing protein FHA2)
- LOC8085842 (DDT domain-containing protein PTM)
- LOC8074876 (DDT domain-containing protein PTM)
- LOC8077881 (AT-rich interactive domain-containing protein 4)
- LOC8064273 (DDT domain-containing protein DDB_G0282237)
- LOC110437119 (FHA domain-containing protein FHA2)
- LOC110432681 (AT-rich interactive domain-containing protein 4-like)
- LOC8155530 (homeobox-DDT domain protein RLT2)
- LOC8080833 (homeobox-DDT domain protein RLT2)
- LOC8078765 (DDT domain-containing protein DDR4)

INO80 complex (6):
LOC8057081, LOC8082649, LOC8086465, LOC8068839, LOC8070289, LOC8073310

SWR1 complex (12):
LOC110430776 LOC8055503 LOC8055505 LOC8057503 LOC8058357 LOC8064331 LOC8071613 LOC8073897 LOC8078015 LOC8082922 LOC8085442 Sobic.008G007500

ALC1 complex (1):
- LOC8059538 (probable helicase CHR10)

ETL1 complex (1):
- LOC110436393

CHD activities (3):
LOC8065411, LOC8072256, LOC8080707

Other activities (18):
- LOC110436507 (helicase-like transcription factor CHR28)
- LOC8054708 (helicase-like transcription factor CHR28)
- LOC8057260 (DNA repair protein RAD5A)
- LOC8059275
- LOC8064303
- LOC8065146 (switch 2)
- LOC8065326 (TATA-binding protein-associated factor BTAF1)
- LOC8066526 (putative SWI/SNF-related matrix-associated actin-dependent regulator of chromatin subfamily A member 3-like 1)
- LOC8069687 (helicase-like transcription factor CHR28)
- LOC8074455 (E3 ubiquitin-protein ligase SHPRH)
- LOC8074750 (helicase-like transcription factor CHR28)
- LOC8077364 (F-box protein At3g54460)
- LOC8077499 (DNA repair protein RAD16)
- LOC8078914 (DNA repair and recombination protein RAD54)
- LOC8078999 (DNA annealing helicase and endonuclease ZRANB3)
- LOC8083720 (SWI/SNF-related matrix-associated actin-dependent regulator of chromatin subfamily A-like protein 1 homolog)
- LOC8085055 (DNA excision repair protein CSB)
- LOC8085740 (DNA repair protein RAD5B)

MapMan bin: Chromatin organisation > nucleosome remodeling
Identifier: 12.4
Parent bin: Chromatin organisation
Child terms with annotated genes: Chromatin organisation > nucleosome remodeling > SWI/SNF chromatin remodeling complexes (29); Chromatin organisation > nucleosome remodeling > ISWI chromatin remodeling complexes (22); Chromatin organisation > nucleosome remodeling > INO80 chromatin remodeling complex (6); Chromatin organisation > nucleosome remodeling > SWR1 chromatin remodeling complex (12); Chromatin organisation > nucleosome remodeling > ALC1 chromatin remodeling complex (1); Chromatin organisation > nucleosome remodeling > ETL1 chromatin remodeling complex (1); Chromatin organisation > nucleosome remodeling > CHD chromatin remodeling activities (3); Chromatin organisation > nucleosome remodeling > other chromatin remodeling activities (18)
